MapMan bin: Multi-process regulation > phosphatidylinositol and inositol phosphate system > degradation
Species: Oryza sativa ssp. indica
Database: MapMan bin assignment (PLAZA 5.0)
Identifier: 27.5.2
Parent bin: Multi-process regulation > phosphatidylinositol and inositol phosphate system
Child terms with annotated genes: Multi-process regulation > phosphatidylinositol and inositol phosphate system > degradation > myo-inositol-1-phosphate phosphatase (1); Multi-process regulation > phosphatidylinositol and inositol phosphate system > degradation > inositol-phosphate monophosphatase (IMPL) (1); Multi-process regulation > phosphatidylinositol and inositol phosphate system > degradation > inositol-polyphosphate 1-phosphatase (SAL) (2); Multi-process regulation > phosphatidylinositol and inositol phosphate system > degradation > 5-phosphatase activities (18); Multi-process regulation > phosphatidylinositol and inositol phosphate system > degradation > phosphoinositide 3-phosphatase (PTEN) (1); Multi-process regulation > phosphatidylinositol and inositol phosphate system > degradation > phosphatidylinositol 3-phosphate phosphatase (MTM) (1); Multi-process regulation > phosphatidylinositol and inositol phosphate system > degradation > SAC phosphoinositide phosphatase activities (8); Multi-process regulation > phosphatidylinositol and inositol phosphate system > degradation > phosphatidylinositol phospholipase C (PI-PLC) (4)

Multi-process regulation > phosphatidylinositol and inositol phosphate system > degradation > myo-inositol-1-phosphate phosphatase (1):
OsR498G0306468300.01

Multi-process regulation > phosphatidylinositol and inositol phosphate system > degradation > inositol-phosphate monophosphatase (IMPL) (1):
OsR498G0203053600.01

Multi-process regulation > phosphatidylinositol and inositol phosphate system > degradation > inositol-polyphosphate 1-phosphatase (SAL) (2):
- OsR498G1221052400.01
- OsR498G1221052800.01

Multi-process regulation > phosphatidylinositol and inositol phosphate system > degradation > 5-phosphatase activities (18):
- OsR498G0100282600.01
- OsR498G0101890100.01
- OsR498G0102202600.01
- OsR498G0203801600.01
- OsR498G0204788100.01
- OsR498G0305261600.01
- OsR498G0305539600.01
- OsR498G0307193300.01
- OsR498G0509598400.01
- OsR498G0511080700.01
- OsR498G0511248400.01
- OsR498G0611882800.01
- OsR498G0713613000.01
- OsR498G0816112000.01
- OsR498G0816490300.01
- OsR498G0917754500.01
- OsR498G0917984100.01
- OsR498G1018747300.01

Multi-process regulation > phosphatidylinositol and inositol phosphate system > degradation > phosphoinositide 3-phosphatase (PTEN) (1):
OsR498G1221372600.01

Multi-process regulation > phosphatidylinositol and inositol phosphate system > degradation > phosphatidylinositol 3-phosphate phosphatase (MTM) (1):
OsR498G0816598800.01

Multi-process regulation > phosphatidylinositol and inositol phosphate system > degradation > SAC phosphoinositide phosphatase activities (8):
OsR498G0100919100.01, OsR498G0204104000.01, OsR498G0204890700.01, OsR498G0305336500.01, OsR498G0305734800.01, OsR498G0611776200.01, OsR498G0815049100.01, OsR498G1119905800.01

Multi-process regulation > phosphatidylinositol and inositol phosphate system > degradation > phosphatidylinositol phospholipase C (PI-PLC) (4):
OsR498G0305729500.01 OsR498G0509653300.01 OsR498G0715015800.01 OsR498G1221883500.01
